# Ribosome biogenesis in eukaryotes - Pseudomonas cannabina pv. alisalensis
KEGG pathway pcab03008
Organism: Pseudomonas cannabina pv. alisalensis (Prokaryotes > Bacteria > other Gammaproteobacteria > Pseudomonas)
The steps and any description are KEGG's general ones. This genome's genes are matched to them by orthology.
Class: Genetic Information Processing > Translation

Genes:
* rnc (JGS08_20430): ribonuclease III [K03685; EC 3.1.26.3]
* orn (JGS08_23660): oligoribonuclease [K13288; EC 3.1.-.-]
* JGS08_22670: serine protein kinase RIO [K07178; EC 2.7.11.1]
